NAD(+) biosynthesis in Pleomorphomonas carboxyditropha

Class: Cofactor biosynthesis. Proteins placed by automatic annotation (unreviewed entries).

Sub-pathway: nicotinate D-ribonucleotide from nicotinate
Step 1 of 1: nicotinate phosphoribosyltransferase (EC 6.3.4.21). Genes: pncB (CJ014_18740, A0A2G9WSM6)
  5-phospho-alpha-D-ribose 1-diphosphate + nicotinate + ATP + H2O = nicotinate beta-D-ribonucleotide + ADP + phosphate + diphosphate [RHEA:36163]

Sub-pathway: deamido-NAD(+) from nicotinate D-ribonucleotide
Step 1 of 1: nicotinate-nucleotide adenylyltransferase (EC 2.7.7.18). Genes: nadD (CJ014_12380, A0A2G9WW23)
  nicotinate beta-D-ribonucleotide + ATP + H(+) = deamido-NAD(+) + diphosphate [RHEA:22860]

Sub-pathway: NAD(+) from deamido-NAD(+) (L-Gln route)
Step 1 of 1: NAD(+) synthase (glutamine-hydrolyzing) (EC 6.3.5.1). Genes: nadE (CJ014_01740, A0A2G9X1J4)
  deamido-NAD(+) + L-glutamine + ATP + H2O = L-glutamate + AMP + diphosphate + NAD(+) + H(+) [RHEA:24384]
